Aminoacyl-tRNA biosynthesis - Streptomyces marincola
KEGG pathway smao00970
Organism: Streptomyces marincola (Prokaryotes > Bacteria > Actinomycetota > Streptomyces)
Derived from the reference map by orthology, which does not show that the pathway is active here.
Class: Genetic Information Processing > Translation

[Reactions]
L-Tyrosine => L-Tyrosyl-tRNA(Tyr). ATP + L-Tyrosine + tRNA(Tyr) <=> AMP + Diphosphate + L-Tyrosyl-tRNA(Tyr) (R02918, EC 6.1.1.1). Catalysed by tyrosyl-tRNA synthetase: CAG99_20890.
L-Alanine => L-Alanyl-tRNA. ATP + L-Alanine + tRNA(Ala) <=> AMP + Diphosphate + L-Alanyl-tRNA (R03038, EC 6.1.1.7). Catalysed by alanyl-tRNA synthetase: CAG99_25495.
L-Arginine => L-Arginyl-tRNA(Arg). ATP + L-Arginine + tRNA(Arg) <=> AMP + Diphosphate + L-Arginyl-tRNA(Arg) (R03646, EC 6.1.1.19). Catalysed by arginyl-tRNA synthetase: CAG99_05910, CAG99_21470.
L-Asparaginyl-tRNA(Asn) => L-Aspartyl-tRNA(Asn). L-Asparaginyl-tRNA(Asn) + L-Glutamate + Orthophosphate + ADP <=> L-Aspartyl-tRNA(Asn) + L-Glutamine + ATP + H2O (R04212, EC 6.3.5.6). Catalysed by aspartyl-tRNA(Asn)/glutamyl-tRNA(Gln) amidotransferase subunit A: CAG99_05190, CAG99_07155; aspartyl-tRNA(Asn)/glutamyl-tRNA(Gln) amidotransferase subunit B: CAG99_05180; aspartyl-tRNA(Asn)/glutamyl-tRNA(Gln) amidotransferase subunit C: CAG99_05195.
L-Cysteine => L-Cysteinyl-tRNA(Cys). ATP + L-Cysteine + tRNA(Cys) <=> AMP + Diphosphate + L-Cysteinyl-tRNA(Cys) (R03650, EC 6.1.1.16). Catalysed by cysteinyl-tRNA synthetase: CAG99_15430.
Glutaminyl-tRNA => L-Glutamyl-tRNA(Gln). Glutaminyl-tRNA + L-Glutamate + Orthophosphate + ADP <=> L-Glutamyl-tRNA(Gln) + L-Glutamine + ATP + H2O (R03905, EC 6.3.5.7). Catalysed by aspartyl-tRNA(Asn)/glutamyl-tRNA(Gln) amidotransferase subunit A: CAG99_05190, CAG99_07155; aspartyl-tRNA(Asn)/glutamyl-tRNA(Gln) amidotransferase subunit B: CAG99_05180; aspartyl-tRNA(Asn)/glutamyl-tRNA(Gln) amidotransferase subunit C: CAG99_05195.
Glycine => Glycyl-tRNA(Gly). ATP + Glycine + tRNA(Gly) <=> AMP + Diphosphate + Glycyl-tRNA(Gly) (R03654, EC 6.1.1.14). Catalysed by glycyl-tRNA synthetase: CAG99_20400.
L-Histidine => L-Histidyl-tRNA(His). ATP + L-Histidine + tRNA(His) <=> AMP + Diphosphate + L-Histidyl-tRNA(His) (R03655, EC 6.1.1.21). Catalysed by histidyl-tRNA synthetase: CAG99_25455.
L-Isoleucine => L-Isoleucyl-tRNA(Ile). ATP + L-Isoleucine + tRNA(Ile) <=> AMP + Diphosphate + L-Isoleucyl-tRNA(Ile) (R03656, EC 6.1.1.5). Catalysed by isoleucyl-tRNA synthetase: CAG99_22725.
L-Leucine => L-Leucyl-tRNA. ATP + L-Leucine + tRNA(Leu) <=> AMP + Diphosphate + L-Leucyl-tRNA (R03657, EC 6.1.1.4). Catalysed by leucyl-tRNA synthetase: CAG99_20005.
L-Lysine => L-Lysyl-tRNA. ATP + L-Lysine + tRNA(Lys) <=> AMP + Diphosphate + L-Lysyl-tRNA (R03658, EC 6.1.1.6). Catalysed by lysyl-tRNA synthetase, class I: CAG99_11215.
L-Methionine => L-Methionyl-tRNA. ATP + L-Methionine + tRNA(Met) <=> AMP + Diphosphate + L-Methionyl-tRNA (R03659, EC 6.1.1.10). Catalysed by methionyl-tRNA synthetase: CAG99_01535.
L-Methionyl-tRNA + 10-Formyltetrahydrofolate <=> Tetrahydrofolate + N-Formylmethionyl-tRNA (R03940, EC 2.1.2.9). Catalysed by methionyl-tRNA formyltransferase: CAG99_25635.
L-Phenylalanine => L-Phenylalanyl-tRNA(Phe). ATP + L-Phenylalanine + tRNA(Phe) <=> AMP + Diphosphate + L-Phenylalanyl-tRNA(Phe) (R03660, EC 6.1.1.20). Catalysed by phenylalanyl-tRNA synthetase alpha chain: CAG99_25075; phenylalanyl-tRNA synthetase beta chain: CAG99_25080.
L-Proline => L-Prolyl-tRNA(Pro). ATP + L-Proline + tRNA(Pro) <=> AMP + Diphosphate + L-Prolyl-tRNA(Pro) (R03661, EC 6.1.1.15). Catalysed by prolyl-tRNA synthetase: CAG99_04460.
L-Serine => L-Seryl-tRNA(Ser). ATP + L-Serine + tRNA(Ser) <=> AMP + Diphosphate + L-Seryl-tRNA(Ser) (R03662, EC 6.1.1.11). Catalysed by seryl-tRNA synthetase: CAG99_13175.
L-Threonine => L-Threonyl-tRNA(Thr). ATP + L-Threonine + tRNA(Thr) <=> AMP + Diphosphate + L-Threonyl-tRNA(Thr) (R03663, EC 6.1.1.3). Catalysed by threonyl-tRNA synthetase: CAG99_24685, CAG99_25345.
L-Tryptophan => L-Tryptophanyl-tRNA(Trp). ATP + L-Tryptophan + tRNA(Trp) <=> AMP + Diphosphate + L-Tryptophanyl-tRNA(Trp) (R03664, EC 6.1.1.2). Catalysed by tryptophanyl-tRNA synthetase: CAG99_08885.
L-Valine => L-Valyl-tRNA(Val). ATP + L-Valine + tRNA(Val) <=> AMP + Diphosphate + L-Valyl-tRNA(Val) (R03665, EC 6.1.1.9). Catalysed by valyl-tRNA synthetase: CAG99_19165.
L-Aspartate => L-Aspartyl-tRNA(Asp). tRNA(Asp) + L-Aspartate + ATP <=> L-Aspartyl-tRNA(Asp) + Diphosphate + AMP (R05577, EC 6.1.1.12). Catalysed by aspartyl-tRNA synthetase: CAG99_14095.
L-Glutamate => L-Glutamyl-tRNA(Glu). tRNA(Glu) + L-Glutamate + ATP <=> L-Glutamyl-tRNA(Glu) + Diphosphate + AMP (R05578, EC 6.1.1.17). Catalysed by glutamyl-tRNA synthetase: CAG99_05015.
L-Serine => L-Seryl-tRNA(Sec). ATP + L-Serine + tRNA(Sec) <=> AMP + Diphosphate + L-Seryl-tRNA(Sec) (R08218, EC 6.1.1.11). Catalysed by seryl-tRNA synthetase: CAG99_13175.

[Other genes on the map]
CAG99_13425: tRNA-Ala [K14218]
CAG99_16215: tRNA-Ala [K14218]
CAG99_19390: tRNA-Ala [K14218]
CAG99_18820: tRNA-Arg [K14219]
CAG99_05920: tRNA-Arg [K14219]
CAG99_16360: tRNA-Arg [K14219]
CAG99_13025: tRNA-Arg [K14219]
CAG99_20915: tRNA-Asn [K14220]
CAG99_12290: tRNA-Asp [K14221]
CAG99_12365: tRNA-Asp [K14221]
CAG99_25290: tRNA-Cys [K14222]
CAG99_05010: tRNA-Gln [K14223]
CAG99_16950: tRNA-Gln [K14223]
CAG99_05000: tRNA-Glu [K14224]
CAG99_05005: tRNA-Glu [K14224]
CAG99_15160: tRNA-Glu [K14224]
CAG99_19130: tRNA-Gly [K14225]
CAG99_12445: tRNA-Gly [K14225]
CAG99_25295: tRNA-Gly [K14225]
CAG99_12440: tRNA-Gly [K14225]
CAG99_07365: tRNA-His [K14226]
CAG99_01835: tRNA-Leu [K14228]
CAG99_24780: tRNA-Leu [K14228]
CAG99_13340: tRNA-Leu [K14228]
CAG99_17020: tRNA-Leu [K14228]
CAG99_07110: tRNA-Lys [K14229]
CAG99_15180: tRNA-Lys [K14229]
CAG99_07260: tRNA-Met [K14230]
CAG99_09555: tRNA-Met [K14230]
CAG99_21190: tRNA-Met [K14230]
CAG99_12295: tRNA-Phe [K14231]
CAG99_00335: tRNA-Pro [K14232]
CAG99_14565: tRNA-Pro [K14232]
CAG99_19135: tRNA-Pro [K14232]
CAG99_12935: tRNA-Ser [K14233]
CAG99_13030: tRNA-Ser [K14233]
CAG99_14465: tRNA-Ser [K14233]
CAG99_13070: tRNA-Ser [K14233]
CAG99_04270: tRNA-Thr [K14234]
CAG99_09560: tRNA-Thr [K14234]
CAG99_14860: tRNA-Thr [K14234]
CAG99_15470: tRNA-Thr [K14234]
CAG99_09520: tRNA-Trp [K14235]
CAG99_10030: tRNA-Tyr [K14236]
CAG99_25340: tRNA-Val [K14237]
CAG99_21140: tRNA-Val [K14237]
CAG99_25280: tRNA-Val [K14237]
CAG99_25285: tRNA-Val [K14237]
